Reactions with no subsystem in unclassified Lachnoclostridium (metagenomic species pangenome msp_0693) (part 2 of 2)
Subsystem of Gut microbiome atlas model msp_0693, a genome-scale metabolic model of unclassified Lachnoclostridium (metagenomic species pangenome msp_0693). It holds 320 reactions.

156. 3-Phospho-D-erythronate hydro-lyase, EC 4.2.1.11
   3-Phospho-D-erythronate ⇌ H2O + Phosphoenol-4-deoxy-3-tetrulosonate  (cytosol)

157. (S)-4-Amino-5-oxopentanoate:NADP+ 5-oxidoreductase, EC 1.2.1.41
   NADP + Phosphate + L-Glutamate1-semialdehyde ⇌ NADPH + L-Glutamyl 1-phosphate  (cytosol)

158. Glycodeoxycholate amidohydrolase, EC 3.5.1.24
   H2O + Glycodeoxycholate ⇌ Glycine + Deoxycholate  (cytosol)

159. Taurodeoxycholate amidohydrolase, EC 3.5.1.24
   H2O + Taurodeoxycholate ⇌ Taurine + Deoxycholate  (cytosol)

160. rxn03129, EC 1.3.99.-
   FADH2 + 3alpha,7alpha-Dihydroxy-5beta-cholest-24-enoyl-CoA → FAD + 3alpha,7alpha-Dihydroxy-5beta-cholestanoyl-CoA  (cytosol)

161. rxn03148, EC 1.3.99.-
   FADH2 + 3alpha,7alpha,12alpha-Trihydroxy-5beta-cholest-24-enoyl-CoA → FAD + 3alpha,7alpha,12alpha-Trihydroxy-5beta-cholestanoyl-CoA  (cytosol)

162. ATP:L-methione S-adenosyltransferase, EC 2.5.1.6
   H2O + ATP + Selenomethionine ⇌ Phosphate + PPi + Se-Adenosylselenomethionine  (cytosol)

163. dTDP-6-deoxy-L-mannose:NADP+ 4-oxidoreductase, EC 1.1.1.133
   NADPH + H+ + GDP-4-oxo-L-rhamnose → NADP + GDP-L-rhamnose  (cytosol)

164. rxn03282, EC 1.1.1.1
   NAD + 5beta-Cholestane-3alpha,7alpha,26-triol ⇌ NADH + H+ + 3alpha,7alpha-Dihydroxy-5beta-cholestan-26-al  (cytosol)

165. Undecaprenyl-diphospho-N-acetylmuramoyl-(N-acetylglucosamine)-, EC 6.3.1.2
   ATP + NH3 + Undecaprenyl-diphospho-N-acetylmuramoyl--N-acetylglucosamine-L-ala-D-glu-meso-2-6-diaminopimeloyl-D-ala-D-ala → ADP + Phosphate + H+ + Undecaprenyl-diphospho-N-acetylmuramoyl-(N-acetylglucosamine)-L-alanyl-D-glutaminyl-meso-2,6-diaminopimeloyl-D-alanyl-D-alanine  (cytosol)

166. Gal-beta1->3GalNAc-beta1->4Gal-beta1->4Glc-beta1->1'Cer, EC 3.2.1.23
   H2O + GA1 → Galactose + GA2  (cytosol)

167. beta-D-Galactosyl-1,4-beta-D-glucosylceramide, EC 3.2.1.52
   H2O + GA2 → N-Acetyl-D-chondrosamine + LacCer  (cytosol)

168. Acylneuraminyl hydrolase, EC 3.2.1.18
   H2O + GQ1 → Neu5Ac + GT1b  (cytosol)

169. rxn03467, EC 3.2.1.18
   H2O + GT1b → Neu5Ac + GD1b  (cytosol)

170. rxn03548, EC 1.1.1.1
   trans-3-Chloro-2-propene-1-ol → 2 H+ + 3-Chloroallyl aldehyde  (cytosol)

171. rxn03549, EC 1.1.1.1
   cis-3-Chloro-2-propene-1-ol → 2 H+ + 3-Chloroallyl aldehyde  (cytosol)

172. 2-Hydroxy-5-methyl-cis,cis-muconic semialdehyde formylhydrolase, EC 3.7.1.9
   H2O + 2-Hydroxy-5-methyl-cis,cis-muconic semialdehyde → Formate + H+ + 2-Oxohex-trans-4-enoate  (cytosol)

173. Formyl-L-methionyl peptide amidohydrolase, EC 3.5.1.88
   H2O + Formyl-L-methionyl peptide ⇌ Formate + H+ + Methionyl peptide  (cytosol)

174. trans-hexaprenyltranstransferase, EC 2.5.1.30
   Isopentenyldiphosphate + all-trans-Hexaprenyl diphosphate → PPi + all-trans-Heptaprenyl diphosphate  (cytosol)

175. nitric oxide, NAD(P)H2:oxygen oxidoreductase, EC 1.14.12.17
   NADH + 2 O2 + 2 NO → NAD + H+ + 2 Nitrate  (cytosol)

176. Nitrite:(acceptor) oxidoreductase, EC 1.7.99.4
   2 H+ + 2 Cytochrome c2+ + Nitrate → H2O + Nitrite + 2 Cytochrome c3+  (cytosol)

177. nitric oxide, NADPH2:oxygen oxidoreductase, EC 1.14.12.17
   NADPH + 2 O2 + 2 NO → NADP + H+ + 2 Nitrate  (cytosol)

178. di-trans,poly-cis-decaprenyl-diphosphate:isopentenyl-diphosphate, EC 2.5.1.31
   Isopentenyldiphosphate + all trans Decaprenyl diphosphate → PPi + Bactoprenyl diphosphate  (cytosol)

179. murein polymerizing transglycosylase 2 (three linked units)
   Undecaprenyl-diphospho-N-acetylmuramoyl--N-acetylglucosamine-L-ala-D-glu-meso-2-6-diaminopimeloyl-D-ala-D-ala + two linked disacharide pentapeptide murein units (uncrosslinked, middle of chain) ⇌ Bactoprenyl diphosphate + three linked disacharide pentapeptide murein units (uncrosslinked, middle of chain)  (cytosol)

180. murein crosslinking transpeptidase 1A:(A2pm->D-ala) (periplasm)
   three linked disacharide pentapeptide murein units (uncrosslinked, middle of chain) ⇌ 2 D-Alanine + three disacharide linked murein units (pentapeptide crosslinked tetrapeptide (A2pm->D-ala) tetrapeptide corsslinked tetrapeptide (A2pm->D-ala)) (middle of chain)  (cytosol)

181. murein D,D-carboxypeptidase (murein5px4p) (periplasm), EC 3.4.16.4
   H2O + two disacharide linked murein units, pentapeptide crosslinked tetrapeptide (A2pm->D-ala) (middle of chain) ⇌ D-Alanine + two disacharide linked murein units, tetrapeptide corsslinked tetrapeptide (A2pm->D-ala) (middle of chain)  (cytosol)

182. murein D,D-carboxypeptidase (murein5px4px4p) (periplasm), EC 3.4.16.4
   H2O + three disacharide linked murein units (pentapeptide crosslinked tetrapeptide (A2pm->D-ala) tetrapeptide corsslinked tetrapeptide (A2pm->D-ala)) (middle of chain) ⇌ D-Alanine + three disacharide linked murein units (tetrapeptide crosslinked tetrapeptide (A2pm->D-ala) & tetrapeptide corsslinked tetrapeptide (A2pm->D-ala)) (middle of chain)  (cytosol)

183. murein D,D-carboxypeptidase (murein5p5p) (periplasm), EC 3.4.16.4
   H2O + two linked disacharide pentapeptide murein units (uncrosslinked, middle of chain) ⇌ D-Alanine + two linked disacharide pentapeptide and tetrapeptide murein units (uncrosslinked, middle of chain)  (cytosol)

184. murein D,D-carboxypeptidase (murein5p4p) (periplasm), EC 3.4.16.4
   H2O + two linked disacharide pentapeptide and tetrapeptide murein units (uncrosslinked, middle of chain) ⇌ D-Alanine + two linked disacharide tetrapeptide murein units (uncrosslinked, middle of chain)  (cytosol)

185. murein D,D-carboxypeptidase (murein5p3p) (periplasm), EC 3.4.16.4
   H2O + two linked disacharide pentapeptide and tripeptide murein units (uncrosslinked, middle of chain) ⇌ D-Alanine + two linked disacharide tetrapeptide and tripeptide murein units (uncrosslinked, middle of chain)  (cytosol)

186. murein L,D-carboxypeptidase (murein4p3p) (periplasm), EC 3.4.17.13
   H2O + two linked disacharide tetrapeptide and tripeptide murein units (uncrosslinked, middle of chain) ⇌ D-Alanine + two linked disacharide tripeptide murein units (uncrosslinked, middle of chain)  (cytosol)

187. D-alanine-poly(phosphoribitol) ligase, EC 6.1.1.13
   45 ATP + 45 D-Alanine + Prenol-45n teichoic acid → 45 PPi + 45 AMP + Prenol-45n teichoic acid-alanine substituted  (cytosol)

188. murein D,D-endopeptidase (murein5px4p) (periplasm)
   H2O + two disacharide linked murein units, pentapeptide crosslinked tetrapeptide (A2pm->D-ala) (middle of chain) ⇌ two linked disacharide pentapeptide and tetrapeptide murein units (uncrosslinked, middle of chain)  (cytosol)

189. 5'-ribonucleotide phosphohydrolase, EC 3.1.3.5
   H2O + 5'-Ribonucleotide → Phosphate + H+ + Ribonucleoside  (cytosol)

190. FACOAL140(ISO), EC 6.2.1.3
   ATP + CoA + H+ + fa1 → PPi + AMP + fa1coa  (cytosol)

191. FACOAL150(anteiso), EC 6.2.1.3
   ATP + CoA + H+ + fa4 → PPi + AMP + fa4coa  (cytosol)

192. FACOAL150(ISO), EC 6.2.1.3
   ATP + CoA + H+ + fa3 → PPi + AMP + fa3coa  (cytosol)

193. FACOAL160(ISO), EC 6.2.1.3
   ATP + CoA + H+ + fa6 → PPi + AMP + fa6coa  (cytosol)

194. FACOAL170(anteiso), EC 6.2.1.3
   ATP + CoA + H+ + fa12 → PPi + AMP + fa12coa  (cytosol)

195. FACOAL170(ISO), EC 6.2.1.3
   ATP + CoA + H+ + fa11 → PPi + AMP + fa11coa  (cytosol)

196. cysteine synthase (Thiosulfate), EC 4.2.99.8, 2.5.1.47, 2.5.1.49
   H2S2O3 + O-Acetyl-L-serine + trdrd → Acetate + Sulfite + L-Cysteine + trdox  (cytosol)

197. Chloride:hydrogen-peroxide oxidoreductase, EC 1.11.1.10
   H2O2 + 2 Cl- + 2 RH ⇌ 2 H2O + 2 RCl  (cytosol)

198. chloride:hydrogen-peroxide oxidoreductase, EC 1.11.1.10
   H2O2 + Cl- + RH ⇌ 2 H2O + RCl  (cytosol)

199. 3-Acylpyruvate acylhydrolase, EC 3.7.1.5
   H2O + 3-Acylpyruvate → Pyruvate + Carboxylic acid + H+  (cytosol)

200. Secondary_alcohol:NAD+ oxidoreductase, EC 1.1.1.1
   NADH + H+ + Ketone → NAD + Secondary alcohol  (cytosol)

201. Orthophosphoric-monoester phosphohydrolase (alkaline optimum), EC 3.1.3.1, 3.1.3.2
   H2O + Phosphate monoester → Phosphate + Alcohol + H+  (cytosol)

202. (S)-2-Hydroxy-acid:oxygen 2-oxidoreductase, EC 1.1.3.15
   O2 + (S)-2-Hydroxyacid → H2O2 + 2-Oxo acid  (cytosol)

203. rxn05778, EC 1.4.1.1, 1.4.1.2, 1.4.1.3, 1.4.1.4, 1.4.1.5, 1.4.1.7, 1.4.1.8, 1.4.1.9, 1.4.1.10, 1.4.1.12, 1.4.1.15, 1.4.1.19, 1.4.1.20
   NADH + NH3 + 2-Oxo acid → H2O + NAD + alpha-Amino acid  (cytosol)

204. rxn05779, EC 1.4.1.1, 1.4.1.2, 1.4.1.3, 1.4.1.4, 1.4.1.5, 1.4.1.7, 1.4.1.8, 1.4.1.9, 1.4.1.10, 1.4.1.12, 1.4.1.15, 1.4.1.19, 1.4.1.20
   NADPH + NH3 + 2-Oxo acid → H2O + NADP + alpha-Amino acid  (cytosol)

205. triacylglycerol acylhydrolase, EC 3.1.1.3, 3.1.1.34, 3.1.1.79
   H2O + Triglyceride → Carboxylic acid + H+ + 1,2-Diacyl-sn-glycerol  (cytosol)

206. 1,2-Diacyl-sn-glycerol acylhydrolase, EC 3.1.1.3
   H2O + 1,2-Diacyl-sn-glycerol → Carboxylic acid + H+ + 2-Glyceride  (cytosol)

207. NADH:ubiquinone oxidoreductase, EC 1.6.5.3
   NADH + H+ + Q → NAD + QH2  (cytosol)

208. 1-Haloalkane halidohydrolase, EC 3.8.1.5
   H2O + 1-Haloalkane ⇌ H+ + 1-Alcohol + Halide  (cytosol)

209. (S)-2-haloacid halidohydrolase, EC 3.8.1.2, 3.8.1.10
   H2O + (S)-2-Haloacid ⇌ 2 H+ + Halide + (R)-2-Hydroxyacid  (cytosol)

210. Protein-tyrosine-phosphate phosphohydrolase, EC 3.1.3.48
   H2O + Protein tyrosine phosphate → Phosphate + H+ + Protein tyrosine  (cytosol)

211. rxn06285, EC 2.1.1.72
   S-Adenosyl-L-methionine + DNA adenine → S-Adenosyl-homocysteine + H+ + DNA 6-methylaminopurine  (cytosol)

212. tRNA-uridine uracilmutase, EC 5.4.99.12
   tRNA uridine → tRNA pseudouridine  (cytosol)

213. ADP-D-ribosyl-[dinitrogen reductase] ADPribosylhydrolase, EC 3.2.2.24
   H2O + ADP-D-ribosyl-[dinitrogen reductase] ⇌ ADP-D-ribose + [Dinitrogen reductase]  (cytosol)

214. rxn06394, EC 3.2.1.18
   H2O + GM3 → Neu5Ac + LacCer  (cytosol)

215. tRNA-guanine:queuine tRNA-ribosyltransferase, EC 2.4.2.29
   Base Q + tRNA guanine → H+ + Guanine + tRNA queuine  (cytosol)

216. S-(2-Hydroxyacyl)glutathione hydrolase, EC 3.1.2.6
   H2O + S-(2-Hydroxyacyl)glutathione → GSH + 2-Hydroxy carboxylate  (cytosol)

217. Aminoacyl-tRNA aminoacylhydrolase, EC 3.1.1.29
   H2O + N-Substituted aminoacyl-tRNA → H+ + tRNA + N-Substituted amino acid  (cytosol)

218. 2'-Deoxyribonucleoside triphosphate:oxydized-thioredoxin, EC 1.17.4.2
   Ribonucleoside triphosphate + trdrd → H2O + 2'-Deoxyribonucleoside triphosphate + trdox  (cytosol)

219. Digalactosyl-diacylglycerol galactohydrolase, EC 3.2.1.22
   H2O + DGDG → Galactose + MGDG  (cytosol)

220. Biotin:apo-[acetyl-CoA:carbondioxide ligase (ADP-forming)] ligase, EC 6.3.4.15
   ATP + H+ + BIOT + Apo-[acetyl-CoA carboxylase] → PPi + AMP + Holo-[acetyl-CoA carboxylase]  (cytosol)

221. rxn06760, EC 3.2.1.18
   H2O + GD1a → Neu5Ac + GM1  (cytosol)

222. D-Galactosyl-N-acetyl-D-galactosaminyl-(N-acetylneuraminyl)-D-, EC 3.2.1.23
   H2O + GM1 → Galactose + GM2  (cytosol)

223. rxn06752, EC 3.2.1.18
   H2O + GM2 → Neu5Ac + GA2  (cytosol)

224. Formate acetyltransferase-glycine, EC 1.97.1.4
   S-Adenosyl-L-methionine + Dihydroflavodoxin + [Formate C-acetyltransferase]-glycine ⇌ L-Methionine + 5'-Deoxyadenosine + Flavodoxin semiquinone + [Formate C-acetyltransferase]-glycin-2-yl radical  (cytosol)

225. Cyanoglycoside glucohydrolase, EC 3.2.1.21
   H2O + Cyanoglycoside → D-Glucose + Cyanohydrin  (cytosol)

226. rxn06889, EC 1.1.1.1
   cis-3-Chloro-2-propene-1-ol → 2 H+ + cis-3-Chloroallyl aldehyde  (cytosol)

227. rubredoxin:superoxide oxidoreductase, EC 1.15.1.2
   2 H+ + O2- + Reduced rubredoxin ⇌ H2O2 + Oxidized rubredoxin  (cytosol)

228. rxn07056, EC 3.5.1.1, 3.5.1.2, 3.5.1.3, 3.5.1.4, 3.5.1.5, 3.5.1.6, 3.5.1.12, 3.5.1.19, 3.5.1.20, 3.5.1.29, 3.5.1.30, 3.5.1.35, 3.5.1.38, 3.5.1.42, 3.5.1.43, 3.5.1.44
   H2O + Amide → NH3 + Carboxylic acid  (cytosol)

229. rxn07846, EC 4.6.1.-
   2 GTP ⇌ 2 PPi + cdiGMP  (cytosol)

230. 3-oxoacyl-[acyl-carrier-protein] reductase (n-C12:1), EC 1.1.1.100
   NADPH + H+ + 3-oxo-cis-dodec-5-enoyl-[acyl-carrier protein] → NADP + (R)-3-hydroxy-cis-dodec-5-enoyl-[acyl-carrier protein]  (cytosol)

231. 3-oxoacyl-[acyl-carrier-protein] reductase (n-C14:1), EC 1.1.1.100
   NADPH + H+ + 3-oxo-cis-myristol-7-eoyl-[acyl-carrier protein] → NADP + (R)-3-hydroxy-cis-myristol-7-eoyl-[acyl-carrier protein]  (cytosol)

232. 3-oxoacyl-[acyl-carrier-protein] reductase (n-C16:1), EC 1.1.1.100
   NADPH + H+ + 3-oxo-cis-palm-9-eoyl-[acyl-carrier protein] → NADP + (R)-3-hydroxy-cis-palm-9-eoyl-[acyl-carrier protein]  (cytosol)

233. 3-oxoacyl-[acyl-carrier-protein] reductase (n-C18:0), EC 1.1.1.100
   NADPH + H+ + 3-Oxooctadecanoyl-[acyl-carrier protein] → NADP + R-3-Hydroxyoctadecanoyl-acyl-carrierprotein-  (cytosol)

234. 3-oxoacyl-[acyl-carrier-protein] reductase (n-C18:1), EC 1.1.1.100
   NADPH + H+ + 3-oxo-cis-vacc-11-enoyl-[acyl-carrier protein] → NADP + (R)-3-hydroxy-cis-vacc-11-enoyl-[acyl-carrier protein]  (cytosol)

235. 3-oxoacyl-[acyl-carrier-protein] reductase (n-C4:0), EC 1.1.1.100
   NADPH + H+ + Acetoacetyl-ACP → NADP + (R)-3-Hydroxyacyl-[acyl-carrier protein]  (cytosol)

236. Arbutin 6-phosphate glucohydrolase, EC 3.2.1.86
   H2O + Arbutin-6P → D-glucose-6-phosphate + Quinol  (cytosol)

237. diacylglycerol kinase (n-C12:0), EC 2.7.1.107
   ATP + 1,2-Diacyl-sn-glycerol didodecanoyl → ADP + 1,2-didodecanoyl-sn-glycerol 3-phosphate  (cytosol)

238. diacylglycerol kinase (n-C14:0), EC 2.7.1.107
   ATP + 1,2-Diacyl-sn-glycerol ditetradecanoyl → ADP + 1,2-ditetradecanoyl-sn-glycerol 3-phosphate  (cytosol)

239. diacylglycerol kinase (n-C14:1), EC 2.7.1.107
   ATP + 1,2-Diacyl-sn-glycerol ditetradec-7-enoyl → ADP + 1,2-ditetradec-7-enoyl-sn-glycerol 3-phosphate  (cytosol)

240. diacylglycerol kinase (n-C16:0), EC 2.7.1.107
   ATP + 1,2-Diacyl-sn-glycerol dihexadecanoyl → ADP + 1,2-dihexadecanoyl-sn-glycerol 3-phosphate  (cytosol)

241. diacylglycerol kinase (n-C16:1), EC 2.7.1.107
   ATP + 1,2-Diacyl-sn-glycerol dihexadec-9-enoyl → ADP + 1,2-dihexadec-9-enoyl-sn-glycerol 3-phosphate  (cytosol)

242. diacylglycerol kinase (n-C18:0), EC 2.7.1.107
   ATP + 1,2-Diacyl-sn-glycerol dioctadecanoyl → ADP + 1,2-dioctadecanoyl-sn-glycerol 3-phosphate  (cytosol)

243. diacylglycerol kinase (n-C18:1), EC 2.7.1.107
   ATP + 1,2-Diacyl-sn-glycerol dioctadec-11-enoyl → ADP + 1,2-dioctadec-11-enoyl-sn-glycerol 3-phosphate  (cytosol)

244. fatty-acid-CoA ligase (decanoate transport via vectoral Co-A coupling), EC 6.2.1.3
   ATP + CoA + H+ + Decanoate → PPi + AMP + Decanoyl-CoA  (cytosol)

245. fatty-acid-CoA ligase (dodecanoate transport via vectoral Co-A coupling), EC 6.2.1.3
   ATP + CoA + H+ + ddca → PPi + AMP + Lauroyl-CoA  (cytosol)

246. fatty-acid-CoA ligase (tetradecenoate transport via vectoral Co-A coupling), EC 6.2.1.3
   ATP + CoA + H+ + tetradecenoate → PPi + AMP + Tetradecenoyl-CoA  (cytosol)

247. fatty-acid-CoA ligase (hexadecenoate transport via vectoral Co-A coupling), EC 6.2.1.3
   ATP + CoA + H+ + hexadecenoate → PPi + AMP + Hexadecenoyl-CoA  (cytosol)

248. fatty-acid-CoA ligase (octadecanoate transport via vectoral Co-A coupling), EC 6.2.1.3
   ATP + CoA + H+ + ocdca → PPi + AMP + strcoa  (cytosol)

249. fatty-acid-CoA ligase (octadecenoate transport via vectoral Co-A coupling), EC 6.2.1.3
   ATP + CoA + H+ + octadecenoate → PPi + AMP + Octadecenoyl-CoA  (cytosol)

250. fatty-acid-CoA ligase (hexanoate transport via vectoral Co-A coupling), EC 6.2.1.3
   ATP + CoA + H+ + Hexanoate → PPi + AMP + Hexanoyl-CoA  (cytosol)

251. fatty-acid-CoA ligase (octanoate transport via vectoral Co-A coupling), EC 6.2.1.3
   ATP + CoA + H+ + octanoate → PPi + AMP + Octanoyl-CoA  (cytosol)

252. Glycerophosphodiester phosphodiesterase (Glycerophosphoserine), EC 3.1.4.46
   H2O + Glycerophosphoserine → L-Serine + Glycerol-3-phosphate  (cytosol)

253. Glycerophosphodiester phosphodiesterase (Glycerophosphoglycerol), EC 3.1.4.46
   H2O + Glycerophosphoglycerol → Glycerol-3-phosphate + Glycerol  (cytosol)

254. 3-hydroxyacyl-CoA dehydrogenase (3-oxooctadecanoyl-CoA), EC 1.1.1.35
   NAD + (S)-3-Hydroxyoctadecanoyl-CoA ⇌ NADH + H+ + 3-Oxostearoyl-CoA  (cytosol)

255. Lysyl-tRNA synthetase, EC 6.1.1.6
   ATP + L-Lysine + H+ + tRNA(Lys) → PPi + AMP + L-Lysine-tRNA (Lys)  (cytosol)

256. murein L,D-carboxypeptidase (murein5px4p) (periplasm), EC 3.4.17.13
   H2O + two disacharide linked murein units, pentapeptide crosslinked tetrapeptide (A2pm->D-ala) (middle of chain) ⇌ Ala-Ala + two disacharide linked murein units, tripeptide crosslinked tetrapeptide (A2pm->D-ala) (middle of chain)  (cytosol)

257. murein L,D-carboxypeptidase (murein5p5p) (periplasm), EC 3.4.17.13
   H2O + two linked disacharide pentapeptide murein units (uncrosslinked, middle of chain) ⇌ Ala-Ala + two linked disacharide pentapeptide and tripeptide murein units (uncrosslinked, middle of chain)  (cytosol)

258. 5'-nucleotidase (dIMP), EC 3.1.3.5
   H2O + dIMP → Phosphate + H+ + Deoxyinosine  (cytosol)

259. Nucleoside triphosphate tripolyhydrolase, EC 3.1.5.1
   H2O + GTP → H+ + Guanosine + Triphosphate  (cytosol)

260. polyphosphate kinase, EC 2.7.4.1
   ATP + Phosphate + H+ ⇌ ADP + PPi  (cytosol)

261. UDP-N-acetyl-D-glucosamine pyrophosphohydrolase (periplasm), EC 3.6.1.45
   H2O + UDP-N-acetylglucosamine → UMP + N-Acetyl-D-glucosamine1-phosphate  (cytosol)

262. UDPgalactose pyrophosphohydrolase, EC 3.6.1.45
   H2O + UDP-galactose → UMP + D-Galactose 1-phosphate  (cytosol)

263. UDP-D-glucuronate pyrophosphohydrolase (periplasm), EC 3.6.1.45
   H2O + UDPglucuronate → UMP + D-Glucuronate 1-phosphate  (cytosol)

264. 1,4-alpha-glucan branching enzyme, EC 2.4.1.18
   Amylose ⇌ Glycogen  (cytosol)

265. cpd00155 phosphorylase, EC 2.4.1.1
   Phosphate + H+ + Glycogen ⇌ Glucose-1-phosphate + glycogen(n-1)  (cytosol)

266. glycogen phosphorylase, EC 2.4.1.1
   Phosphate + H+ + branching glycogen ⇌ Glucose-1-phosphate + glycogen(n-1)branch  (cytosol)

267. glycogen synthase (ADPGlc), EC 2.4.1.21
   ADPglucose + glycogen(n-1) ⇌ ADP + Glycogen  (cytosol)

268. 1,4-alpha-glucan branching enzyme (glycogen -> bglycogen), EC 2.4.1.18
   Glycogen ⇌ branching glycogen  (cytosol)

269. glutamate-5-semialdehyde dehydrogenase, EC 1.2.1.41
   NADH + L-Glutamyl 5-phosphate ⇌ NAD + Phosphate + L-Glutamate5-semialdehyde  (cytosol)

270. fatty-acid--CoA ligase (n-C26:0), peroxisomal, EC 6.2.1.3
   ATP + CoA + H+ + hexacosanoate → PPi + AMP + Hexacosanoyl-CoA  (cytosol)

271. fatty-acid--CoA ligase (n-C24:0), peroxisomal, EC 6.2.1.3
   ATP + CoA + H+ + tetracosanoate → PPi + AMP + Lignoceroyl-CoA  (cytosol)

272. fatty-acid--CoA ligase (octadecynoate), EC 6.2.1.3
   ATP + CoA + H+ + octadecynoate → PPi + AMP + Octadecynoyl-CoA  (cytosol)

273. 3-hydroxyacyl-CoA dehydrogenase (3-oxohexacosyl-CoA), peroxisomal, EC 1.1.1.35
   NADH + H+ + 3-Oxohexacosyl-CoA → NAD + (S)-3-Hydroxyhexacosyl-CoA  (cytosol)

274. 4-amino-5-hydroxymethyl-2-methylpyrimidine synthetase
   AIR → Phosphate + Glycolaldehyde + Toxopyrimidine  (cytosol)

275. dihydroxy-acid dehydratase (2,3-dihydroxy-3-methylpentanoate), EC 4.2.1.9
   2,3-Dihydroxy-3-methylvalerate → H2O + (R)-2-Oxo-3-methylpentanoate  (cytosol)

276. alpha-amylase, EC 3.2.1.1
   Starch ⇌ Dextrin  (cytosol)

277. Salicin 6-phosphate glucohydrolase, EC 3.2.1.86
   H2O + Salicin-6P → D-glucose-6-phosphate + Saligenin  (cytosol)

278. xylan 1,4-beta-xylosidase, EC 3.2.1.37
   H2O + 1,4-beta-D-Xylan ⇌ Xylose  (cytosol)

279. fatty-acid--CoA ligase (Iso-C16:1), EC 6.2.1.3
   ATP + CoA + Fatty acid (Iso-C16:1) → PPi + AMP + Iso-C16:1 CoA  (cytosol)

280. fatty-acid--CoA ligase (anteiso-C17:1), EC 6.2.1.3
   ATP + CoA + Fatty acid (Anteiso-C17:1) → PPi + AMP + Anteiso-C17:1 CoA  (cytosol)

281. fatty-acid--CoA ligase (Iso-C17:1), EC 6.2.1.3
   ATP + CoA + Fatty acid (Iso-C17:1) → PPi + AMP + Iso-C17:1 CoA  (cytosol)

282. NAD kinase (GTP), EC 2.7.1.23
   NAD + GTP → NADP + GDP  (cytosol)

283. NAD kinase (dGTP), EC 2.7.1.23
   NAD + dGTP → NADP + dGDP  (cytosol)

284. NAD kinase (dTTP), EC 2.7.1.23
   NAD + TTP → NADP + dTDP  (cytosol)

285. cob(I)alamin adenosyltransferase, EC 2.5.1.17
   H2O + ATP + Cbl ⇌ Phosphate + PPi + Calomide  (cytosol)

286. CDP-glycerol:poly(glycerophosphate) glycerophosphotransferase, EC 2.7.8.12
   45 CDPglycerol + N-Acetyl-beta-D-mannosaminyl-1,4-N-acetyl-D- glucosaminyldiphosphoundecaprenol → 45 CMP + Prenol-45n teichoic acid  (cytosol)

287. isoheptadecanoyl-Diacylglycerol kinase, EC 2.7.1.107
   ATP + 1,2-Diisoheptadecanoyl-sn-glycerol → ADP + 1,2-diisoheptadecanoyl-sn-glycerol 3-phosphate  (cytosol)

288. anteisoheptadecanoyl-Diacylglycerol kinase, EC 2.7.1.107
   ATP + 1,2-Dianteisoheptadecanoyl-sn-glycerol → ADP + 1,2-dianteisoheptadecanoyl-sn-glycerol 3-phosphate  (cytosol)

289. isotetradecanoyl-Diacylglycerol kinase, EC 2.7.1.107
   ATP + 1,2-Diisotetradecanoyl-sn-glycerol → ADP + 1,2-diisotetradecanoyl-sn-glycerol 3-phosphate  (cytosol)

290. isopentadecanoyl-Diacylglycerol kinase, EC 2.7.1.107
   ATP + 1,2-Diisopentadecanoyl-sn-glycerol → ADP + 1,2-diisopentadecanoyl-sn-glycerol 3-phosphate  (cytosol)

291. anteisopentadecanoyl-Diacylglycerol kinase, EC 2.7.1.107
   ATP + 1,2-Dianteisopentadecanoyl-sn-glycerol → ADP + 1,2-dianteisopentadecanoyl-sn-glycerol 3-phosphate  (cytosol)

292. isohexadecanoyl-Diacylglycerol kinase, EC 2.7.1.107
   ATP + 1,2-Diisohexadecanoyl-sn-glycerol → ADP + 1,2-diisohexadecanoyl-sn-glycerol 3-phosphate  (cytosol)

293. palmitoyl-lipoteichoic acid synthesis (n=24), linked, unsubstituted, EC 2.7.8.12
   24 CDPglycerol + Diglucosyl-1,2 dipalmitoylglycerol → 24 CMP + Palmitoyllipoteichoic acid (n=24), linked, unsubstituted  (cytosol)

294. myristoyl-lipoteichoic acid synthesis (n=24), linked, unsubstituted, EC 2.7.8.12
   24 CDPglycerol + Diglucosyl-1,2 dimyristoylglycerol → 24 CMP + Myristoyllipoteichoic acid (n=24), linked, unsubstituted  (cytosol)

295. stearoyl-lipoteichoic acid synthesis (n=24), linked, unsubstituted, EC 2.7.8.12
   24 CDPglycerol + Diglucosyl-1,2 distearoylglycerol → 24 CMP + Stearoyllipoteichoic acid (n=24), linked, unsubstituted  (cytosol)

296. isoheptadecanoyl-lipoteichoic acid synthesis (n=24), linked, unsubstituted, EC 2.7.8.12
   24 CDPglycerol + Diglucosyl-1,2 diisoheptadecanoylglycerol → 24 CMP + Isoheptadecanoyllipoteichoic acid (n=24), linked, unsubstituted  (cytosol)

297. anteisoheptadecanoyl-lipoteichoic acid synthesis (n=24), linked, unsubstituted, EC 2.7.8.12
   24 CDPglycerol + Diglucosyl-1,2 dianteisoheptadecanoylglycerol → 24 CMP + Anteisoheptadecanoyllipoteichoic acid (n=24), linked, unsubstituted  (cytosol)

298. isotetradecanoyl-lipoteichoic acid synthesis (n=24), linked, unsubstituted, EC 2.7.8.12
   24 CDPglycerol + Diglucosyl-1,2 diisotetradecanoylglycerol → 24 CMP + Isotetradecanoyllipoteichoic acid (n=24), linked, unsubstituted  (cytosol)

299. isopentadecanoyl-lipoteichoic acid synthesis (n=24), linked, unsubstituted, EC 2.7.8.12
   24 CDPglycerol + Diglucosyl-1,2 diisopentadecanoylglycerol → 24 CMP + Isopentadecanoyllipoteichoic acid (n=24), linked, unsubstituted  (cytosol)

300. anteisopentadecanoyl-lipoteichoic acid synthesis (n=24), linked, unsubstituted, EC 2.7.8.12
   24 CDPglycerol + Diglucosyl-1,2 dianteisopentadecanoylglycerol → 24 CMP + Anteisopentadecanoyllipoteichoic acid (n=24), linked, unsubstituted  (cytosol)

301. isohexadecanoyl-lipoteichoic acid synthesis (n=24), linked, unsubstituted, EC 2.7.8.12
   24 CDPglycerol + Diglucosyl-1,2 diisohexadecanoylglycerol → 24 CMP + Isohexadecanoyllipoteichoic acid (n=24), linked, unsubstituted  (cytosol)

302. fatty-acid--CoA ligase (Iso-C14:0), EC 6.2.1.3
   ATP + CoA + H+ + fa1 → PPi + AMP + Iso-C14:0 CoA  (cytosol)

303. fatty-acid--CoA ligase (anteiso-C15:0), EC 6.2.1.3
   ATP + CoA + H+ + fa4 → PPi + AMP + Anteiso-C15:0 CoA  (cytosol)

304. fatty-acid--CoA ligase (Iso-C15:0), EC 6.2.1.3
   ATP + CoA + H+ + fa3 → PPi + AMP + Iso-C15:0 CoA  (cytosol)

305. fatty-acid--CoA ligase (Iso-C16:0), EC 6.2.1.3
   ATP + CoA + H+ + fa6 → PPi + AMP + Iso-C16:0 CoA  (cytosol)

306. fatty-acid--CoA ligase (anteiso-C17:0), EC 6.2.1.3
   ATP + CoA + H+ + fa12 → PPi + AMP + Anteiso-C17:0 CoA  (cytosol)

307. fatty-acid--CoA ligase (Iso-C17:0), EC 6.2.1.3
   ATP + CoA + H+ + fa11 → PPi + AMP + Iso-C17:0 CoA  (cytosol)

308. S-Adenosyl-L-methionine:tRNA (uracil-5-)-methyltransferase, EC 2.1.1.35
   S-Adenosyl-L-methionine + tRNA uridine → S-Adenosyl-homocysteine + H+ + tRNA containing thymine  (cytosol)

309. S-Adenosyl-L-methionine:tRNA (guanine-N1-)-methyltransferase, EC 2.1.1.31
   S-Adenosyl-L-methionine + tRNA guanine → S-Adenosyl-homocysteine + H+ + tRNA containing N1-methylguanine  (cytosol)

310. S-Adenosyl-L-methionine:tRNA (guanine-N7-)-methyltransferase, EC 2.1.1.33
   S-Adenosyl-L-methionine + tRNA guanine → S-Adenosyl-homocysteine + tRNA containing N7-methylguanine  (cytosol)

311. 4-(phosphonooxy)threonine:NAD oxidoreductase, EC 1.1.1.262
   NAD + 4-(Phosphonooxy)-threonine ⇌ NADH + CO2 + 3-Amino-2-oxopropyl phosphate  (cytosol)

312. S-Adenosyl-L-methionine:tRNA (uracil-5-)-methyltransferase, EC 2.1.1.35
   S-Adenosyl-L-methionine + tRNA UpsiC → S-Adenosyl-homocysteine + H+ + tRNA TpsiC  (cytosol)

313. ferrochelatase
   Fe2+ + Protoporphyrin ⇌ Heme + 2 H+  (cytosol)

314. 3-Hydroxybutyryl-CoA-hydratase
   H2O + Crotonyl-CoA ⇌ 3-Hydroxybutyryl-CoA  (cytosol)

315. 3-Hydroxybutyryl-CoA-reductase
   NAD + 3-Hydroxybutyryl-CoA ⇌ NADH + H+ + Acetoacetyl-CoA  (cytosol)

316. ferredoxin-NADP reductase, EC 1.18.1.2
   NADP + H+ + ferrodoxin (reduced form 4:2) ⇌ NADPH + ferrodoxin (oxidized form 4:2)  (cytosol)

317. proline oxidase, EC 1.5.1.2
   L-Proline + Ubiquinone-8 → H+ + 1-Pyrroline-5-carboxylate + Ubiquinol-8  (cytosol)

318. Spermidine dehydrogenase
   4-Aminobutanal + 1,3-Propanediamine + FADH2 → H2O + FAD + Spermidine  (cytosol)

319. Peptidoglycan subunit synthesis
   2 Undecaprenyl-diphospho-N-acetylmuramoyl--N-acetylglucosamine-L-ala-D-glu-meso-2-6-diaminopimeloyl-D-ala-D-ala → 2 H+ + 2 Bactoprenyl diphosphate + two linked disacharide pentapeptide murein units (uncrosslinked, middle of chain)  (cytosol)

320. [enzyme]-S-sulfanylcysteine:tRNA-uridine sulfurtransferase(ATP-hydrolysing), EC 2.8.1.4
   ATP + tRNA uridine + C15812 ⇌ PPi + AMP + C15811 + tRNA containing s2U  (cytosol)